geraniol and geranial biosynthesis

Organism: Zea mays
Source: CornCyc table of 20230103 (computationally predicted pathway/genome database)

Identifier: PWY-5829
Synonyms: citral biosynthesis
Pathway class: Monoterpenoid Biosynthesis
Linked pathways: geraniol -> geranyl acetate biosynthesis; geranyl diphosphate -> geranyl diphosphate biosynthesis
Expected taxonomic range: Viridiplantae
Expected taxonomic range: Viridiplantae
References: PMID 17683737, 15184006, 15680986, 20438135, 12481088, 17187833, 17230350, 14657409, 15680985, 16150417, 17592476

Summary (from the reference record of this pathway):
Natural essential oils contain monoterpenes as one of their major constituents. The oil accumulates in glands found in leaves, petals and trichomes, and geraniol is an acyclic monoterpene alcohol that is found in the essential oils of Cymbopogon citratus lemon grass [PMID 17230350], Zingiber officinale ginger [PMID 11743782] and Ocimum basilicum basil [PMID 14657409]. It is also emitted from flowers of many plant species with an intense rose scent. In the camphor tree Cinnamomum tenuipile the leaves accumulate almost 86-98% geraniol in their essential oil [PMID 15680985]. geraniol decreases the acitivity of a key polyamine biosynthesis enzyme, ornithine decarboxylase which is enhanced during cancer growth. The antiproliferative properties of geraniol are based on its inhibitory effect on polyamine metabolism. The oxidation products of geraniol, geranial and neral are often found together,this mixture is also called citral which imparts the characteristic 'lemon' flavor to the oils. Citral is a valuable flavor and scent regent used extensively in food and perfume industry [PMID 16150417], geraniol is also the key precursor of nerol, citronellol and their esters. Many plant enzymes that participate in the biosynthetic pathways of oil compounds have been characterized. geraniol is synthesized from geranyl diphosphate and geraniol synthase (GES) enzyme catalyzing this conversion has been isolated from many species. The flavor and aroma of Solanum lycopersicum has been modified by metabolic engineering of the basil GES gene under the control of the tomato ripening specific polygalactouronase promoter and successfully increased the monoterpene content [PMID 17592476].

Reaction steps:
1. geranyl diphosphate + H2O => geraniol + diphosphate (EC 4.2.3.-; RXN-8618)
   enzyme: geraniol synthase, encoded by Zm00001eb071080, Zm00001eb071090, TPS1
2. NADP+ + geraniol => H+ + NADPH + geranial (EC 1.1.1.183; GERANIOL-DEHYDROGENASE-RXN)
   enzyme: geraniol dehydrogenase, encoded by Zm00001eb070170, Zm00001eb374100
3. geranial <=> neral (RXN-9193; spontaneous)

Genes (5): Zm00001eb071080, Zm00001eb071090, TPS1, Zm00001eb070170, Zm00001eb374100
